Isopentenyl diphosphate biosynthesis via DXP pathway in Leucobacter massiliensis

Class: Isoprenoid biosynthesis. Proteins placed by automatic annotation (unreviewed entries).

Sub-pathway: isopentenyl diphosphate from 1-deoxy-D-xylulose 5-phosphate
Step 1 of 6: 1-deoxy-D-xylulose-5-phosphate reductoisomerase (EC 1.1.1.267). Genes: dxr (B4915_13095, A0A2S9QL52)
  2-C-methyl-D-erythritol 4-phosphate + NADP(+) = 1-deoxy-D-xylulose 5-phosphate + NADPH + H(+) [RHEA:13717]
Step 2 of 6: 2-C-methyl-D-erythritol 4-phosphate cytidylyltransferase (EC 2.7.7.60). Genes: ispD (B4915_12370, A0A2S9QL55), ispD (B4915_11165, A0A2S9QLU2)
  2-C-methyl-D-erythritol 4-phosphate + CTP + H(+) = 4-CDP-2-C-methyl-D-erythritol + diphosphate [RHEA:13429]
Step 3 of 6: 4-(cytidine 5'-diphospho)-2-C-methyl-D-erythritol kinase (EC 2.7.1.148). Genes: ispE (B4915_13450, A0A2S9QKM7)
  4-CDP-2-C-methyl-D-erythritol + ATP = 4-CDP-2-C-methyl-D-erythritol 2-phosphate + ADP + H(+) [RHEA:18437]
Step 4 of 6: 2-C-methyl-D-erythritol 2,4-cyclodiphosphate synthase (EC 4.6.1.12). Genes: ispF (B4915_11160, A0A2S9QLT2)
  4-CDP-2-C-methyl-D-erythritol 2-phosphate = 2-C-methyl-D-erythritol 2,4-cyclic diphosphate + CMP [RHEA:23864]
Step 5 of 6: (E)-4-hydroxy-3-methylbut-2-enyl-diphosphate synthase (flavodoxin) (EC 1.17.7.3). Genes: ispG (B4915_13105, A0A2S9QL53)
  (2E)-4-hydroxy-3-methylbut-2-enyl diphosphate + oxidized [flavodoxin] + H2O + 2 H(+) = 2-C-methyl-D-erythritol 2,4-cyclic diphosphate + reduced [flavodoxin] [RHEA:43604]
Step 6 of 6: 4-hydroxy-3-methylbut-2-enyl diphosphate reductase (EC 1.17.7.4). Genes: ispH (B4915_00405, A0A2S9QSR2)
  isopentenyl diphosphate + 2 oxidized [2Fe-2S]-[ferredoxin] + H2O = (2E)-4-hydroxy-3-methylbut-2-enyl diphosphate + 2 reduced [2Fe-2S]-[ferredoxin] + 2 H(+) [RHEA:24488]
  dimethylallyl diphosphate + 2 oxidized [2Fe-2S]-[ferredoxin] + H2O = (2E)-4-hydroxy-3-methylbut-2-enyl diphosphate + 2 reduced [2Fe-2S]-[ferredoxin] + 2 H(+) [RHEA:24825]
